superpathway of adenosine nucleotides de novo biosynthesis I

Organism: Solanum melongena
Source: EggplantCyc enzyme list, placed on PMN pathways by enzyme name (computationally predicted pathway/genome database)

Steps:
[adenosine ribonucleotides de novo biosynthesis]
1. L-aspartate + IMP + GTP => adenylosuccinate + phosphate + GDP + 2 H+ (EC 6.3.4.4; ADENYLOSUCCINATE-SYNTHASE-RXN)
   enzyme: adenylosuccinate synthetase, encoded by SME2.5_00072.1_G00010.1, SME2.5_00099.1_G00009.1
2. adenylosuccinate => AMP + fumarate (EC 4.3.2.2; AMPSYN-RXN)
   enzyme: adenylosuccinate lyase, encoded by SME2.5_03566.1_G00005.1
3. ATP + AMP <=> 2 ADP (EC 2.7.4.3; ADENYL-KIN-RXN)
   enzyme: adenylate kinase, encoded by SME2.5_00041.1_G00014.1, SME2.5_17454.1_G00001.1, SME2.5_02511.1_G00003.1, SME2.5_02516.1_G00003.1, SME2.5_03273.1_G00002.1, SME2.5_04078.1_G00005.1, SME2.5_00468.1_G00021.1, SME2.5_00581.1_G00001.1, SME2.5_00633.1_G00006.1, SME2.5_06595.1_G00002.1, SME2.5_00897.1_G00009.1, SME2.5_01546.1_G00002.1, SME2.5_00019.1_G00027.1, SME2.5_00026.1_G00015.1
[adenosine deoxyribonucleotides de novo biosynthesis I]
4. ADP + a reduced thioredoxin => dADP + an oxidized thioredoxin + H2O (EC 1.17.4.1; ADPREDUCT-RXN)
5. ATP + dADP => ADP + dATP (EC 2.7.4.6; DADPKIN-RXN)
   no enzyme is linked to this step in the database

Genes (17): SME2.5_00072.1_G00010.1, SME2.5_00099.1_G00009.1, SME2.5_03566.1_G00005.1, SME2.5_00041.1_G00014.1, SME2.5_17454.1_G00001.1, SME2.5_02511.1_G00003.1, SME2.5_02516.1_G00003.1, SME2.5_03273.1_G00002.1, SME2.5_04078.1_G00005.1, SME2.5_00468.1_G00021.1, SME2.5_00581.1_G00001.1, SME2.5_00633.1_G00006.1, SME2.5_06595.1_G00002.1, SME2.5_00897.1_G00009.1, SME2.5_01546.1_G00002.1, SME2.5_00019.1_G00027.1, SME2.5_00026.1_G00015.1

Identifier: PWY-7229
Pathway class: Purine Nucleotide De Novo Biosynthesis
Sub-pathways: adenosine ribonucleotides de novo biosynthesis
Linked pathways: L-aspartate -> L-aspartate biosynthesis; IMP -> Inosine-5'-phosphate Biosynthesis
Evidence in the reference record: computational

Summary (from the reference record of this pathway):
The first purine nucleotide that is synthesized de novo is IMP (IMP). IMP is converted to adenylo-succinate by the enzyme adenylosuccinate synthetase, and the latter is converted to the first adenosine nucleotide, AMP (AMP), by the action of adenylosuccinate lyase. AMP is phosphorylated to ADP and subsequently to ATP. While the first phosphorylation is catalyzed by the dedicated enzyme adenylate kinase, reactions that convert ADP to ATP are numerous and found in multiple pathways, including fueling pathways such as anaerobic respiration, TCA-aerobic respiration, fermentation, and glycolysis. However, a major source for this conversion is the ATP synthase complex, which is membrane bound and utilizes the proton gradient across membranes to phosphorylate ADP. This is the reaction depicted in this pathway. ADP can also be converted to the deoxy form dADP (dADP) by the enzyme nucleoside diphosphate reductase. Once formed, dADP can be phosphorylated into the DNA building block dATP by the broad substrate range enzyme nucleoside diphosphate kinase. In bacterial systems genetic studies indicate that the majority of de novo purine biosynthetic genes are unlinked but may act as a single unit of regulation controlled by the `purR' repressor protein [PMID 2404765].
